AGORA2 Leclercia adecarboxylata ATCC 23216 NBRC 102595: Starch and sucrose metabolism
Organism: Leclercia adecarboxylata ATCC 23216 NBRC 102595
21 reactions and 15 genes.
Reactions are grouped by the subsystem they have in other AGORA2 strains.

1. Amylomaltase (maltotriose), EC 2.4.1.25
   Maltose + maltotriose => D-glucose + Maltotetraose  (cytoplasm)
   Genes: GLAD_RS12470

2. beta-glucosidase (methyl-alpha-D-glucoside), EC 3.2.1.21
   H2O + alpha-Methyl-D-glucoside <=> D-glucose + methanol  (cytoplasm)
   Genes: GLAD_RS15400 or GLAD_RS10610

3. beta-glucosidase, EC 3.2.1.21
   H2O + beta-Methylglucoside <=> D-glucose + methanol  (cytoplasm)
   Genes: GLAD_RS15400 or GLAD_RS10610

4. Maltose phosphorylase, EC 2.4.1.8
   Maltose + phosphate <=> beta D-Glucose 1-phosphate + D-glucose  (cytoplasm)
   Genes: GLAD_RS21410 and GLAD_RS21410

5. alpha,alpha-Trehalose:orthophosphate beta-D-glucosyltransferase, EC 2.4.1.64
   phosphate + Trehalose <=> beta D-Glucose 1-phosphate + D-glucose  (cytoplasm)
   Genes: GLAD_RS21410 and GLAD_RS21410

6. Amylomaltase (maltotetraose), EC 2.4.1.25
   Maltose + Maltotetraose => D-glucose + maltopentaose  (cytoplasm)
   Genes: GLAD_RS12470

7. Amylomaltase (maltopentaose), EC 2.4.1.25
   Maltose + maltopentaose => D-glucose + Maltohexaose  (cytoplasm)
   Genes: GLAD_RS12470

8. Amylomaltase (maltohexaose), EC 2.4.1.25
   Maltose + Maltohexaose => D-glucose + maltoheptaose  (cytoplasm)
   Genes: GLAD_RS12470

9. Maltodextrin phosphorylase (maltoheptaose), EC 2.4.1.1
   maltoheptaose + phosphate <=> D-Glucose 1-phosphate + Maltohexaose  (cytoplasm)
   Genes: GLAD_RS12465

10. Maltodextrin phosphorylase (maltopentaose), EC 2.4.1.1
   maltopentaose + phosphate <=> D-Glucose 1-phosphate + Maltotetraose  (cytoplasm)
   Genes: GLAD_RS12465

11. Maltodextrin phosphorylase (maltohexaose), EC 2.4.1.1
   Maltohexaose + phosphate <=> D-Glucose 1-phosphate + maltopentaose  (cytoplasm)
   Genes: GLAD_RS12465

12. 1,4-beta-D-Glucan glucohydrolase, EC 3.2.1.21
   cellobiose + H2O => 2 D-glucose  (cytoplasm)
   Genes: GLAD_RS15400 or GLAD_RS10610

13. glycogen synthase (ADPGlc), EC 2.4.1.21
   ADP alpha-D-glucoside(2-) => ADP + Glycogen + H+  (cytoplasm)
   Genes: GLAD_RS12430

14. glycogen phosphorylase
   Glycogen + phosphate => D-Glucose 1-phosphate  (cytoplasm)
   Genes: GLAD_RS12465 or GLAD_RS12435

15. Alpha-Glucosidase, EC 3.2.1.20
   H2O + Maltose => 2 D-glucose  (cytoplasm)
   Genes: GLAD_RS06475

16. maltose-6-phosphate hydrolase, EC 3.2.1.122
   H2O + Maltose 6-phosphate => D-Glucose 6-phosphate + D-glucose  (cytoplasm)
   Genes: GLAD_RS16940

17. alpha,alpha-trehalose-phosphate synthase (UDP-forming), EC 2.4.1.15
   D-Glucose 6-phosphate + UDPglucose => H+ + alpha,alpha-Trehalose 6-phosphate + UDP  (cytoplasm)
   Genes: GLAD_RS19540

18. trehalose-6-phosphate hydrolase, EC 3.2.1.93
   H2O + alpha,alpha-Trehalose 6-phosphate => D-Glucose 6-phosphate + D-glucose  (cytoplasm)
   Genes: GLAD_RS08765

19. trehalose-phosphatase, EC 3.1.3.12
   H2O + alpha,alpha-Trehalose 6-phosphate => phosphate + Trehalose  (cytoplasm)
   Genes: GLAD_RS19535

20. Alpha, Alpha-Trehalase, EC 3.2.1.28
   H2O + Trehalose => 2 D-glucose  (cytoplasm)
   Genes: GLAD_RS20665 or GLAD_RS12040

21. UDPglucose Pyrophosphohydrolase, EC 3.6.1.45, 3.6.1.8, 3.6.1.9
   H2O + UDPglucose => D-Glucose 1-phosphate + 2 H+ + UMP  (cytoplasm)
   Genes: GLAD_RS06065